L-threonine biosynthesis in Corynebacterium crudilactis

Class: Amino-acid biosynthesis. Proteins placed by automatic annotation (unreviewed entries).

Sub-pathway: L-threonine from L-aspartate
Step 1 of 5: aspartate kinase (EC 2.7.2.4). Genes: ccrud_01345 (A0A172QQP0)
  L-aspartate + ATP = 4-phospho-L-aspartate + ADP [RHEA:23776]
Step 2 of 5: aspartate-semialdehyde dehydrogenase (EC 1.2.1.11). Genes: asd (ccrud_01350, A0A172QQM9)
  L-aspartate 4-semialdehyde + phosphate + NADP(+) = 4-phospho-L-aspartate + NADPH + H(+) [RHEA:24284]
Step 3 of 5: homoserine dehydrogenase (EC 1.1.1.3). Genes: ccrud_05705 (A0A172QSQ8)
  L-homoserine + NAD(+) = L-aspartate 4-semialdehyde + NADH + H(+) [RHEA:15757]
  L-homoserine + NADP(+) = L-aspartate 4-semialdehyde + NADPH + H(+) [RHEA:15761]
Step 4 of 5: homoserine kinase (EC 2.7.1.39). Genes: thrB (ccrud_05710, A0A172QSU9)
  L-homoserine + ATP = O-phospho-L-homoserine + ADP + H(+) [RHEA:13985]
Step 5 of 5: threonine synthase (EC 4.2.3.1). Genes: ccrud_09780 (A0A172QUZ4)
  O-phospho-L-homoserine + H2O = L-threonine + phosphate [RHEA:10840]
